MapMan bin: Phytohormone action > jasmonic acid > perception and signal transduction > receptor complex > component JAZ
Species: Capsicum annuum
Database: MapMan bin assignment (PLAZA 5.0)
Identifier: 11.7.2.1.2
Parent bin: Phytohormone action > jasmonic acid > perception and signal transduction > receptor complex

Genes assigned to this bin (2):
- CAN.G1168.1
- CAN.G1661.25
